Glycerol degradation via glycerol kinase pathway in Dyella monticola

Class: Polyol metabolism. Proteins placed by automatic annotation (unreviewed entries).

Sub-pathway: sn-glycerol 3-phosphate from glycerol
Step 1 of 1: glycerol kinase (EC 2.7.1.30). Genes: glpK (DWU98_19085, A0A370WSX1)
  glycerol + ATP = sn-glycerol 3-phosphate + ADP + H(+) [RHEA:21644]
